A KEGG organism pathway
Organism: Corticium candelabrum (Eukaryotes > Animals > other Metazoa > Poriferans)
Derived from the reference map by orthology, which does not show that the pathway is active here.
Only part of this genome's gene assignments is listed here.

[Reaction sequence 1 (genes listed for only part of it)]
1) UDP-glucose <=> UDP-glucuronate. UDP-glucose + H2O + 2 NAD+ <=> UDP-glucuronate + 2 NADH + 2 H+ (R00286, EC 1.1.1.22). Catalysed by UDPglucose 6-dehydrogenase: 134181960.
2) UDP-glucuronate <=> beta-D-Glucuronoside. Reaction R01383.
3) beta-D-Glucuronoside => D-Glucuronate. H2O + beta-D-Glucuronoside <=> D-Glucuronate + Alcohol (R01478, EC 3.2.1.31). Catalysed by beta-glucuronidase: 134193371.
4) D-Glucuronate <=> L-Gulonate. L-Gulonate + NADP+ <=> D-Glucuronate + NADPH + H+ (R01481, EC 1.1.1.2). Catalysed by alcohol dehydrogenase (NADP+): 134186660.
5) L-Gulonate <=> 3-Dehydro-L-gulonate. L-Gulonate + NAD+ <=> 3-Dehydro-L-gulonate + NADH + H+ (R02640, EC 1.1.1.45). Catalysed by L-gulonate 3-dehydrogenase: 134187501.
6) 3-Dehydro-L-gulonate <=> L-Xylulose. Reaction R01905.
7) L-Xylulose <=> Xylitol. Reaction R01904.
8) Xylitol <=> D-Xylulose. Reaction R01896.
9) D-Xylulose <=> D-Xylulose 5-phosphate. ATP + D-Xylulose <=> ADP + D-Xylulose 5-phosphate (R01639, EC 2.7.1.17). Catalysed by xylulokinase: 134195234.

[Further reactions]
* D-Glucose 1-phosphate => UDP-glucose. UTP + D-Glucose 1-phosphate <=> Diphosphate + UDP-glucose (R00289, EC 2.7.7.9). Catalysed by UTP--glucose-1-phosphate uridylyltransferase: 134180195.
* D-Glucuronate <=> D-Glucuronate 1-phosphate. ATP + D-Glucuronate <=> ADP + D-Glucuronate 1-phosphate (R01476, EC 2.7.1.43). Catalysed by glucuronokinase: 134183132.
* D-Xylose => D-Xylonolactone. D-Xylose + NADP+ <=> D-Xylonolactone + NADPH + H+ (R01430, EC 1.1.1.179). Catalysed by dihydrodiol dehydrogenase / D-xylose 1-dehydrogenase (NADP): 134186562.
* D-Ribulose <=> D-Ribulose 5-phosphate. ATP + D-Ribulose <=> ADP + D-Ribulose 5-phosphate (R01526, EC 2.7.1.47). Catalysed by D-ribulokinase: 134185623.
* D-Arabitol <=> D-Xylulose. D-Arabitol + NADP+ <=> D-Xylulose + NADPH + H+ (R07143, EC 1.1.1.287). Catalysed by D-arabinitol dehydrogenase (NADP+): 134191307.
* D-Arabitol <=> D-Ribulose. D-Arabitol + NADP+ <=> D-Ribulose + NADPH + H+ (R07144, EC 1.1.1.287). Catalysed by D-arabinitol dehydrogenase (NADP+): 134191307.

Name of this pathway: Pentose and glucuronate interconversions - Corticium candelabrum
KEGG pathway cclm00040
Class: Metabolism > Carbohydrate metabolism
